# Mycolic acid biosynthesis - Actinacidiphila reveromycinica
KEGG pathway arev00074
Organism: Actinacidiphila reveromycinica (Prokaryotes > Bacteria > Actinomycetota > Actinacidiphila)
Projected from a reference pathway through KEGG orthologs, so not all of it need apply to this organism.
Class: Metabolism > Lipid metabolism

Reactions:
Acetyl-CoA => Malonyl-CoA. ATP + Acetyl-CoA + HCO3- <=> ADP + Orthophosphate + Malonyl-CoA (R00742, EC 6.4.1.2). Catalysed by acetyl-CoA/propionyl-CoA/long-chain acyl-CoA carboxylase, biotin carboxylase, biotin carboxyl carrier protein: RVR_6459.
Malonyl-CoA + Acyl-carrier protein => Malonyl-[acyl-carrier protein]. Malonyl-CoA + Acyl-carrier protein <=> CoA + Malonyl-[acyl-carrier protein] (R01626, EC 2.3.1.39). Catalysed by [acyl-carrier-protein] S-malonyltransferase: fabD (RVR_2846), revK (RVR_8638).
Long-chain trans-2-enoyl-[acyl-carrier protein] => Long-chain acyl-[acyl-carrier protein]. Long-chain acyl-[acyl-carrier protein] + NAD+ <=> Long-chain trans-2-enoyl-[acyl-carrier protein] + NADH + H+ (R13261, EC 1.3.1.118). Catalysed by meromycolic acid enoyl-[acyl-carrier protein] reductase: RVR_1888.
Very-long-chain trans-2-enoyl-[acyl-carrier protein] => Very-long-chain acyl-[acyl-carrier protein]. Very-long-chain acyl-[acyl-carrier protein] + NAD+ <=> Very-long-chain trans-2-enoyl-[acyl-carrier protein] + NADH + H+ (R13265, EC 1.3.1.118). Catalysed by meromycolic acid enoyl-[acyl-carrier protein] reductase: RVR_1888.
Ultra-long-chain mono-unsaturated trans-2-enoyl-[acyl-carrier protein] => Ultra-long-chain mono-unsaturated acyl-[acyl-carrier protein]. Ultra-long-chain mono-unsaturated acyl-[acyl-carrier protein] + NAD+ <=> Ultra-long-chain mono-unsaturated trans-2-enoyl-[acyl-carrier protein] + NADH + H+ (R13269, EC 1.3.1.118). Catalysed by meromycolic acid enoyl-[acyl-carrier protein] reductase: RVR_1888.
Ultra-long-chain di-unsaturated trans-2-enoyl-[acyl-carrier protein] => Ultra-long-chain di-unsaturated acyl-[acyl-carrier protein]. Ultra-long-chain di-unsaturated acyl-[acyl-carrier protein] + NAD+ <=> Ultra-long-chain di-unsaturated trans-2-enoyl-[acyl-carrier protein] + NADH + H+ (R13273, EC 1.3.1.118). Catalysed by meromycolic acid enoyl-[acyl-carrier protein] reductase: RVR_1888.
Very-long-chain acyl-CoA => Very-long-chain alpha-carboxyacyl-CoA. ATP + Very-long-chain acyl-CoA + HCO3- <=> ADP + Orthophosphate + Very-long-chain alpha-carboxyacyl-CoA (R13256, EC 6.4.1.-). Catalysed by acetyl-CoA/propionyl-CoA/long-chain acyl-CoA carboxylase, biotin carboxylase, biotin carboxyl carrier protein: RVR_6459; propionyl-CoA/long-chain acyl-CoA carboxylase carboxyl transferase subunit: RVR_6465; acyl-CoA carboxylase epsilon subunit: accE (RVR_6464).
Apo-[acyl-carrier protein] => Acyl-carrier protein. CoA + Apo-[acyl-carrier protein] <=> Adenosine 3',5'-bisphosphate + Acyl-carrier protein (R01625, EC 2.7.8.7). Catalysed by holo-[acyl-carrier protein] synthase: RVR_6256; enterobactin synthetase component D / holo-[acyl-carrier protein] synthase: RVR_10033.
